(R)-pantothenate biosynthesis in Taibaiella lutea

Class: Cofactor biosynthesis. Proteins placed by automatic annotation (unreviewed entries).

Sub-pathway: (R)-pantoate from 3-methyl-2-oxobutanoate
Step 1 of 2: 3-methyl-2-oxobutanoate hydroxymethyltransferase (EC 2.1.2.11). Genes: panB (F0919_08580, A0A5M6CJP5)
  (6R)-5,10-methylene-5,6,7,8-tetrahydrofolate + 3-methyl-2-oxobutanoate + H2O = 2-dehydropantoate + (6S)-5,6,7,8-tetrahydrofolate [RHEA:11824]

Sub-pathway: beta-alanine from L-aspartate
Step 1 of 1: aspartate 1-decarboxylase (EC 4.1.1.11). Genes: panD (F0919_05290, A0A5M6CQC7)
  L-aspartate + H(+) = beta-alanine + CO2 [RHEA:19497]

Sub-pathway: (R)-pantothenate from (R)-pantoate and beta-alanine
Step 1 of 1: pantoate--beta-alanine ligase (AMP-forming) (EC 6.3.2.1). Genes: panC (F0919_03205, A0A5M6CNI2)
  (R)-pantoate + beta-alanine + ATP = (R)-pantothenate + AMP + diphosphate + H(+) [RHEA:10912]
